Organism: Thermoanaerobacter thermocopriae. Proteins placed by automatic annotation (unreviewed entries).

Sub-pathway: protein N(6)-(lipoyl)lysine from octanoyl-[acyl-carrier-protein]
Step 1 of 2: lipoyl(octanoyl) transferase (EC 2.3.1.181). Genes: lipB (Thit_1503, D3T3F7)
  octanoyl-[ACP] + L-lysyl-[protein] = N(6)-octanoyl-L-lysyl-[protein] + holo-[ACP] + H(+) [RHEA:17665]
Step 2 of 2: lipoyl synthase (EC 2.8.1.8). Genes: lipA (Thit_1502, D3T3F6)
  [[Fe-S] cluster scaffold protein carrying a second [4Fe-4S](2+) cluster] + N(6)-octanoyl-L-lysyl-[protein] + 2 oxidized [2Fe-2S]-[ferredoxin] + 2 S-adenosyl-L-methionine + 4 H(+) = [[Fe-S] cluster scaffold protein] + N(6)-[(R)-dihydrolipoyl]-L-lysyl-[protein] + 4 Fe(3+) + 2 hydrogen sulfide + 2 5'-deoxyadenosine + 2 L-methionine + 2 reduced [2Fe-2S]-[ferredoxin] [RHEA:16585]

Pathway: protein lipoylation via endogenous pathway (protein modification) in Thermoanaerobacter thermocopriae.
